XMP biosynthesis via de novo pathway in Microvirga lupini

Class: Purine metabolism. Proteins placed by automatic annotation (unreviewed entries).

Sub-pathway: XMP from IMP
Step 1 of 1: IMP dehydrogenase (EC 1.1.1.205). Genes: guaB (FHR70_002912, A0A7W4VNB6)
  IMP + NAD(+) + H2O = XMP + NADH + H(+) [RHEA:11708]
